Komagataella_pastoris (Yeast-Species-GEMs, models): AGE-RAGE signaling pathway in diabetic complications
Organism: Komagataella pastoris
16 reactions and 1 gene.

1. PI 4,5-P2 phospholipase C (1-16:0, 2-16:1), cytoplasm (r_3082), EC 3.1.4.11
   H2O + 1-phosphatidyl-1D-myo-inositol 4,5-bisphosphate (1-16:0, 2-16:1) → H+ + diglyceride (1-16:0, 2-16:1) + 1D-myo-inositol 1,4,5-trisphosphate  (cytoplasm)
   Genes: PAS_chr4_0700

2. PI 4,5-P2 phospholipase C (1-16:1, 2-16:1), cytoplasm (r_3083), EC 3.1.4.11
   H2O + 1-phosphatidyl-1D-myo-inositol 4,5-bisphosphate (1-16:1, 2-16:1) → H+ + 1D-myo-inositol 1,4,5-trisphosphate + diglyceride (1-16:1, 2-16:1)  (cytoplasm)
   Genes: PAS_chr4_0700

3. PI 4,5-P2 phospholipase C (1-18:0, 2-16:1), cytoplasm (r_3084), EC 3.1.4.11
   H2O + 1-phosphatidyl-1D-myo-inositol 4,5-bisphosphate (1-18:0, 2-16:1) → H+ + 1D-myo-inositol 1,4,5-trisphosphate + diglyceride (1-18:0, 2-16:1)  (cytoplasm)
   Genes: PAS_chr4_0700

4. PI 4,5-P2 phospholipase C (1-18:1, 2-16:1), cytoplasm (r_3085), EC 3.1.4.11
   H2O + 1-phosphatidyl-1D-myo-inositol 4,5-bisphosphate (1-18:1, 2-16:1) → H+ + 1D-myo-inositol 1,4,5-trisphosphate + diglyceride (1-18:1, 2-16:1)  (cytoplasm)
   Genes: PAS_chr4_0700

5. PI 4,5-P2 phospholipase C (1-16:0, 2-18:1), cytoplasm (r_3086), EC 3.1.4.11
   H2O + 1-phosphatidyl-1D-myo-inositol 4,5-bisphosphate (1-16:0, 2-18:1) → H+ + 1D-myo-inositol 1,4,5-trisphosphate + diglyceride (1-16:0, 2-18:1)  (cytoplasm)
   Genes: PAS_chr4_0700

6. PI 4,5-P2 phospholipase C (1-16:1, 2-18:1), cytoplasm (r_3087), EC 3.1.4.11
   H2O + 1-phosphatidyl-1D-myo-inositol 4,5-bisphosphate (1-16:1, 2-18:1) → H+ + 1D-myo-inositol 1,4,5-trisphosphate + diglyceride (1-16:1, 2-18:1)  (cytoplasm)
   Genes: PAS_chr4_0700

7. PI 4,5-P2 phospholipase C (1-18:0, 2-18:1), cytoplasm (r_3088), EC 3.1.4.11
   H2O + 1-phosphatidyl-1D-myo-inositol 4,5-bisphosphate (1-18:0, 2-18:1) → H+ + 1D-myo-inositol 1,4,5-trisphosphate + diglyceride (1-18:0, 2-18:1)  (cytoplasm)
   Genes: PAS_chr4_0700

8. PI 4,5-P2 phospholipase C (1-18:1, 2-18:1), cytoplasm (r_3089), EC 3.1.4.11
   H2O + 1-phosphatidyl-1D-myo-inositol 4,5-bisphosphate (1-18:1, 2-18:1) → H+ + 1D-myo-inositol 1,4,5-trisphosphate + diglyceride (1-18:1, 2-18:1)  (cytoplasm)
   Genes: PAS_chr4_0700

9. PI 4,5-P2 phospholipase C (1-16:0, 2-16:1), nucleus (r_3090), EC 3.1.4.11
   H2O + 1-phosphatidyl-1D-myo-inositol 4,5-bisphosphate (1-16:0, 2-16:1) → 1D-myo-inositol 1,4,5-trisphosphate + H+ + diglyceride (1-16:0, 2-16:1)  (nucleus)
   Genes: PAS_chr4_0700

10. PI 4,5-P2 phospholipase C (1-16:1, 2-16:1), nucleus (r_3091), EC 3.1.4.11
   H2O + 1-phosphatidyl-1D-myo-inositol 4,5-bisphosphate (1-16:1, 2-16:1) → 1D-myo-inositol 1,4,5-trisphosphate + H+ + diglyceride (1-16:1, 2-16:1)  (nucleus)
   Genes: PAS_chr4_0700

11. PI 4,5-P2 phospholipase C (1-18:0, 2-16:1), nucleus (r_3092), EC 3.1.4.11
   H2O + 1-phosphatidyl-1D-myo-inositol 4,5-bisphosphate (1-18:0, 2-16:1) → 1D-myo-inositol 1,4,5-trisphosphate + H+ + diglyceride (1-18:0, 2-16:1)  (nucleus)
   Genes: PAS_chr4_0700

12. PI 4,5-P2 phospholipase C (1-18:1, 2-16:1), nucleus (r_3093), EC 3.1.4.11
   H2O + 1-phosphatidyl-1D-myo-inositol 4,5-bisphosphate (1-18:1, 2-16:1) → 1D-myo-inositol 1,4,5-trisphosphate + H+ + diglyceride (1-18:1, 2-16:1)  (nucleus)
   Genes: PAS_chr4_0700

13. PI 4,5-P2 phospholipase C (1-16:0, 2-18:1), nucleus (r_3094), EC 3.1.4.11
   H2O + 1-phosphatidyl-1D-myo-inositol 4,5-bisphosphate (1-16:0, 2-18:1) → 1D-myo-inositol 1,4,5-trisphosphate + H+ + diglyceride (1-16:0, 2-18:1)  (nucleus)
   Genes: PAS_chr4_0700

14. PI 4,5-P2 phospholipase C (1-16:1, 2-18:1), nucleus (r_3095), EC 3.1.4.11
   H2O + 1-phosphatidyl-1D-myo-inositol 4,5-bisphosphate (1-16:1, 2-18:1) → 1D-myo-inositol 1,4,5-trisphosphate + H+ + diglyceride (1-16:1, 2-18:1)  (nucleus)
   Genes: PAS_chr4_0700

15. PI 4,5-P2 phospholipase C (1-18:0, 2-18:1), nucleus (r_3096), EC 3.1.4.11
   H2O + 1-phosphatidyl-1D-myo-inositol 4,5-bisphosphate (1-18:0, 2-18:1) → 1D-myo-inositol 1,4,5-trisphosphate + H+ + diglyceride (1-18:0, 2-18:1)  (nucleus)
   Genes: PAS_chr4_0700

16. PI 4,5-P2 phospholipase C (1-18:1, 2-18:1), nucleus (r_3097), EC 3.1.4.11
   H2O + 1-phosphatidyl-1D-myo-inositol 4,5-bisphosphate (1-18:1, 2-18:1) → 1D-myo-inositol 1,4,5-trisphosphate + H+ + diglyceride (1-18:1, 2-18:1)  (nucleus)
   Genes: PAS_chr4_0700